Organism: Thermocrinis ruber. Proteins placed by automatic annotation (unreviewed entries).

Sub-pathway: AMP from ADP
Step 1 of 1: adenylate kinase (EC 2.7.4.3). Genes: adk (THERU_01500, W0DF76)
  AMP + ATP = 2 ADP [RHEA:12973]

Pathway: AMP biosynthesis via salvage pathway (purine metabolism) in Thermocrinis ruber.
